Carbohydrate-active enzymes of one genome, by CAZy family (locus or protein name [GenBank protein]).
Glycoside Hydrolases (GH) in 46 proteins; GlycosylTransferases (GT) in 42 proteins; Carbohydrate Esterases (CE) in 5 proteins; Carbohydrate-Binding Modules (CBM) in 10 proteins

GH1 (3): HO393_18350 (BglB) [QJZ22489.1]; HO393_14185 (BglA) [QJZ21715.1]; HO393_13260 (AscB) [QJZ21546.1]
GH2 (3): HO393_07730 (UidA) [QJZ20556.1]; HO393_15070 (EbgA) [QJZ21875.1]; HO393_22910 (LacZ) [QJZ23440.1]
GH3 (2): HO393_10360 (BglX) [QJZ21014.1]; HO393_05025 (NagZ) [QJZ20077.1]
GH4 (2): HO393_20325 (MelA) [QJZ22838.1]; HO393_08330 (CelF) [QJZ20666.1]
GH8 (1): HO393_17345 (BcsZ) [QJZ22300.1]
GH13 (4): HO393_20935 (TreC) [QJZ22952.1]; HO393_09315 (AmyA) [QJZ20848.1]; HO393_17560 (MalS) [QJZ22340.1]; HO393_06125 (YcjM) [QJZ20272.1]
GH23 (4): HO393_14515 (MltC) [QJZ23221.1]; HO393_21720 (SltY) [QJZ23091.1]; HO393_05480 (EmtA) [QJZ20161.1]; HO393_12495 (MltF) [QJZ21415.1]
GH23+CBM50+CBM50 (1): HO393_01060 (MltD) [QJZ19351.1]
GH24 (2): HO393_07400 [QJZ20497.1]; HO393_02235 (RrrD) [QJZ19567.1]
GH25 (1): HO393_10200 [QJZ20988.1]
GH31 (2): HO393_18005 (YicI) [QJZ22427.1]; HO393_19115 (YihQ) [QJZ22620.1]
GH37 (2): HO393_17285 (TreF) [QJZ22288.1]; HO393_05500 (TreA) [QJZ20165.1]
GH38 (1): HO393_03120 (MngB) [QJZ19725.1]
GH43+CBM91 (1): HO393_22040 [QJZ23299.1]
GH63 (1): HO393_15090 (YgjK) [QJZ21879.1]
GH65 (1): HO393_06160 (YcjT) [QJZ20279.1]
GH73 (1): HO393_04900 (FlgJ) [QJZ20053.1]
GH77 (1): HO393_16765 (MalQ) [QJZ22190.1]
GH102 (1): HO393_13750 (MltA) [QJZ21639.1]
GH103 (1): HO393_13185 (MltB) [QJZ21532.1]
GH186 (2): HO393_04740 (MdoG) [QJZ23133.1]; HO393_06705 (OpgD) [QJZ20374.1]
GHnc (4): HO393_17555 [QJZ22339.1]; HO393_13960 [QJZ21676.1]; HO393_22500 [QJZ23367.1]; HO393_04975 (YceG) [QJZ20067.1]
GT2 (8): HO393_04745 (MdoH) [QJZ20022.1]; HO393_10975 (ArnC) [QJZ21130.1]; HO393_09960 (WcaE) [QJZ20949.1]; HO393_17355 (BcsA) [QJZ22302.1]; HO393_09980 (WcaA) [QJZ20953.1]; HO393_04610 (PgaC) [QJZ20001.1]; HO393_01270 [QJZ19388.1]; HO393_17800 (WaaH) [QJZ22387.1]
GT4 (5): HO393_09935 (WcaI) [QJZ20945.1]; HO393_17880 (RfaG) [QJZ22403.1]; HO393_09905 (WcaL) [QJZ20939.1]; HO393_17865 (WaaB) [QJZ22400.1]; HO393_09845 [QJZ20929.1]
GT5 (1): HO393_16825 (GlgA) [QJZ22201.1]
GT8 (2): HO393_17855 (RfaJ) [QJZ22398.1]; HO393_17860 (WaaO) [QJZ22399.1]
GT9 (4): HO393_17830 (RfaC) [QJZ22393.1]; HO393_17840 [QJZ22395.1]; HO393_17825 (RfaF) [QJZ22392.1]; HO393_17885 (RfaQ) [QJZ22404.1]
GT19 (1): HO393_00910 (LpxB) [QJZ19328.1]
GT20 (1): HO393_09155 (OtsA) [QJZ20821.1]
GT26 (1): HO393_18710 (RffM) [QJZ22550.1]
GT28 (1): HO393_00450 (MurG) [QJZ19239.1]
GT30 (1): HO393_17890 (WaaA) [QJZ22405.1]
GT35 (2): HO393_16770 (MalP) [QJZ22191.1]; HO393_16820 (GlgP) [QJZ22200.1]
GT51 (4): HO393_16665 (MrcA) [QJZ22170.1]; HO393_15720 (MtgA) [QJZ21997.1]; HO393_00735 (MrcB) [QJZ19296.1]; HO393_12300 (PbpC) [QJZ21376.1]
GT56 (1): HO393_18700 (RffT) [QJZ22548.1]
GT73 (1): HO393_17845 (WaaZ) [QJZ22396.1]
GT83 (1): HO393_10990 (ArnT) [QJZ21133.1]
GT113 (1): HO393_09855 (WbbI) [QJZ23189.1]
GT119 (2): HO393_02640 (MrdB) [QJZ19643.1]; HO393_00445 (FtsW) [QJZ19238.1]
GT120 (1): HO393_18705 (WzyE) [QJZ22549.1]
GT121 (1): HO393_17835 (WaaL) [QJZ22394.1]
GT131 (1): HO393_09860 (WzY) [QJZ20931.1]
GTnc (2): HO393_02310 (NrfB) [QJZ19580.1]; HO393_09970 (WcaC) [QJZ20951.1]
CE4+GH153 (1): HO393_04615 (PgaB) [QJZ20002.1]
CE8 (1): HO393_03340 [QJZ19759.1]
CE9 (1): HO393_02830 (NagA) [QJZ19674.1]
CE11 (1): HO393_00480 (LpxC) [QJZ19245.1]
CEnc (1): HO393_08325 (ChbG) [QJZ20665.1]
CBM5+CBM5+CBM5+CBM5+CBM5+GH18 (1): HO393_16375 (ChiA) [QJZ22114.1]
CBM34+GH13 (1): HO393_01465 (MalZ) [QJZ19422.1]
CBM48+GH13 (2): HO393_16840 (GlgB) [QJZ22204.1]; HO393_16835 (GlgX) [QJZ22203.1]
CBM50 (4): HO393_13395 (NlpD) [QJZ21571.1]; HO393_08960 (MepM) [QJZ20784.1]; HO393_13005 (KbP) [QJZ21502.1]; HO393_14000 [QJZ21679.1]

Together, these records describe Escherichia coli NEB_Turbo.